Pathway: Notch signaling pathway - Galleria mellonella (greater wax moth)
KEGG pathway gmw04330
Organism: Galleria mellonella (greater wax moth) (Eukaryotes > Animals > Insects > Lepidoptera)
Genes are placed on KEGG's reference pathway by orthology. The organism may not use every step.
Only part of this genome's gene assignments is listed here.
Class: Environmental Information Processing > Signal transduction

Interactions and regulation (reference wiring, genes placed by orthology)
  113517457 [FNG] activates and inhibits N.
  N activates dx.
  N is linked to Su(H) via Notch intracellular domain.
  Su(H) binds Bx42.
  Su(H) induces expression of Hey.
  Delta activates N.
  Ser activates and inhibits N.
  Tace activates N.
  numb inhibits N.
  The complex of aph-1 + Psn + pen-2 + Nct activates N.
  nej/Gcn5 activates Su(H).
  dsh inhibits N.
  spen inhibits Su(H).
  The complex of HDAC1 + CtBP + H inhibits Su(H).
  The complex of HDAC1 + H inhibits Su(H).
  The complex of HDAC1 + 113517431 [CIR] inhibits Su(H).
  Atx-1 inhibits Su(H).

Genes
  dsh (113514852): segment polarity protein dishevelled [K02353]
  N (113522777): Notch 1 [K02599]
  CtBP (113514391): C-terminal binding protein [K04496; EC 1.1.1.428]
  nej (113523464): E1A/CREB-binding protein [K04498; EC 2.3.1.48]
  Psn (113519618): presenilin 1 [K04505; EC 3.4.23.-]
  113517457: fringe [K05948; EC 2.4.1.222]
  Delta (113520382): delta [K06051]
  Ser (113519854): jagged-1 [K06052]
  Su(H) (113514616): recombining binding protein suppressor of hairless [K06053]
  numb (128201882): numb [K06057]
  dx (116413103): protein deltex [K06058; EC 2.3.2.27]
  Tace (113510798): disintegrin and metalloproteinase domain-containing protein 17 [K06059; EC 3.4.24.86]
  Gcn5 (113512030): histone acetyltransferase [K06062; EC 2.3.1.48]
  Bx42 (113523199): SNW domain-containing protein 1 [K06063]
  H (113519784): hairless [K06064]
  113517431: CBF1 interacting corepressor [K06066]
  HDAC1 (113514805): histone deacetylase 1/2 [K06067; EC 3.5.1.98]
  pen-2 (113514423): presenilin enhancer 2 [K06170]
  Nct (113522991): nicastrin [K06171]
  aph-1 (113512332): gamma-secretase subunit APH-1 [K06172]
  Hey (113521014): hairy and enhancer of split related with YRPW motif [K09091]
  Atx-1 (113521522): ataxin-1 [K23616]
  spen (113516202): Msx2-interacting protein [K25100]
